Nitrotoluene degradation - Thermobifida halotolerans
KEGG pathway thao00633
Organism: Thermobifida halotolerans (Prokaryotes > Bacteria > Actinomycetota > Thermobifida)
Projected from a reference pathway through KEGG orthologs, so not all of it need apply to this organism.
Class: Metabolism > Xenobiotics biodegradation and metabolism

[Reactions]
* Trinitrotoluene => 4-Hydroxylamino-2,6-dinitrotoluene. Trinitrotoluene + 2 NADPH + 2 H+ <=> 4-Hydroxylamino-2,6-dinitrotoluene + 2 NADP+ + H2O (R08014, EC 1.-.-.-). Catalysed by N-ethylmaleimide reductase: NI17_008480.
* Trinitrotoluene => 4-Hydroxylamino-2,6-dinitrotoluene. Trinitrotoluene + 2 NADH + 2 H+ <=> 4-Hydroxylamino-2,6-dinitrotoluene + 2 NAD+ + H2O (R08017, EC 1.-.-.-). Catalysed by N-ethylmaleimide reductase: NI17_008480.
* Trinitrotoluene => 2-Hydroxylamino-4,6-dinitrotoluene. Trinitrotoluene + 2 NADH + 2 H+ <=> 2-Hydroxylamino-4,6-dinitrotoluene + 2 NAD+ + H2O (R08042, EC 1.-.-.-). Catalysed by N-ethylmaleimide reductase: NI17_008480.
